Organism: Triticum aestivum
Source: MapMan bin assignment (PLAZA 5.0)

Genes assigned to this bin (5):
LOC123127548, LOC123137160, LOC123137206, LOC123144665, LOC606333

MapMan bin: Protein biosynthesis > ribosome biogenesis > large ribosomal subunit (LSU) > LSU proteome > component RPL6
Identifier: 17.1.2.1.4
Parent bin: Protein biosynthesis > ribosome biogenesis > large ribosomal subunit (LSU) > LSU proteome
